Organism: Spongiactinospora gelatinilytica. Proteins placed by automatic annotation (unreviewed entries).

Sub-pathway: 1,4-dihydroxy-2-naphthoate from chorismate
Step 6 of 7: 1,4-dihydroxy-2-naphthoyl-CoA synthase (EC 4.1.3.36). Genes: menB (C1I98_38610, A0A2W2E5N2)
  2-succinylbenzoyl-CoA + H(+) = 1,4-dihydroxy-2-naphthoyl-CoA + H2O [RHEA:26562]

Not placed at a step:
Other members. Genes: menC (C1I98_06245, A0A2W2HDJ3)

Pathway: 1,4-dihydroxy-2-naphthoate biosynthesis (quinol/quinone metabolism) in Spongiactinospora gelatinilytica.
